Organism: Gossypium tomentosum. Proteins placed by automatic annotation (unreviewed entries).

Sub-pathway: D-glucuronate from myo-inositol
Step 1 of 1: inositol oxygenase (EC 1.13.99.1). Genes: ES332_D12G187500v1 (A0A5D2IAF0), ES332_D12G249200v1 (A0A5D2IDH8), ES332_D10G073900v1 (A0A5D2J2N7), ES332_D06G087700v1 (A0A5D2KGF8), ES332_D05G145100v1 (A0A5D2KUU4), ES332_D03G210800v1 (A0A5D2LQF0), ES332_A12G238200v1 (A0A5D2N1J2), ES332_A10G073200v1 (A0A5D2NN48), ES332_A06G083100v1 (A0A5D2Q0Z3), ES332_A05G142700v1 (A0A5D2QFB2), ES332_A03G005400v1 (A0A5D2R0H3)
  myo-inositol + O2 = D-glucuronate + H2O + H(+) [RHEA:23696]

Pathway: myo-inositol degradation into D-glucuronate (polyol metabolism) in Gossypium tomentosum.
